MapMan bin: Multi-process regulation > SnRK1-kinase regulatory system > SnRK1 protein kinase complex > regulatory subunit gamma
Species: Lotus japonicus
Database: MapMan bin assignment (MapMan store resource 543)
Identifier: 27.3.1.3
Parent bin: Multi-process regulation > SnRK1-kinase regulatory system > SnRK1 protein kinase complex

Genes assigned to this bin (3):
- lotjagi4g1v0222200
- lotjagi1g1v0566200
- lotjagi2g1v0307400
